Gluconeogenesis in Methanosarcina mazei Go1

Class: Carbohydrate biosynthesis. Proteins placed by automatic annotation (unreviewed entries).

Member: pyruvate, water dikinase (EC 2.7.9.2). Genes: MM_2723 (Q8PTJ2)
  pyruvate + ATP + H2O = phosphoenolpyruvate + AMP + phosphate + 2 H(+) [RHEA:11364]
